Organism: Gimesia benthica. Proteins placed by automatic annotation (unreviewed entries).

Sub-pathway: D-glyceraldehyde 3-phosphate and beta-D-fructose 6-phosphate from D-ribose 5-phosphate and D-xylulose 5-phosphate (non-oxidative stage)
Step 2 of 3: transaldolase (EC 2.2.1.2). Genes: tal (F1728_20040, A0A6I6AEN7)
  D-sedoheptulose 7-phosphate + D-glyceraldehyde 3-phosphate = D-erythrose 4-phosphate + beta-D-fructose 6-phosphate [RHEA:17053]

Sub-pathway: D-ribulose 5-phosphate from D-glucose 6-phosphate (oxidative stage)
Step 1 of 3: glucose-6-phosphate dehydrogenase (NADP(+)) (EC 1.1.1.49); glucose-6-phosphate dehydrogenase [NAD(P)(+)] (EC 1.1.1.363). Genes: zwf (F1728_18850, A0A6I6AGE4)
  D-glucose 6-phosphate + NADP(+) = 6-phospho-D-glucono-1,5-lactone + NADPH + H(+) [RHEA:15841]
Step 3 of 3: phosphogluconate dehydrogenase (NADP(+)-dependent, decarboxylating) (EC 1.1.1.44). Genes: gnd (F1728_02880, A0A6I6A8J7)
  6-phospho-D-gluconate + NADP(+) = D-ribulose 5-phosphate + CO2 + NADPH [RHEA:10116]

Pathway: pentose phosphate pathway (carbohydrate degradation) in Gimesia benthica.
